Protein modification > phosphorylation > TKL protein kinase superfamily > protein kinase (RKF3)
Daucus carota, MapMan bin assignment (PLAZA 5.0)

Identifier: 18.4.1.23
Parent bin: Protein modification > phosphorylation > TKL protein kinase superfamily

Genes assigned to this bin (11):
- DCAR_006700
- DCAR_018380
- DCAR_015629
- DCAR_002766
- DCAR_002768
- DCAR_002769
- DCAR_015594
- DCAR_002767
- DCAR_005827
- DCAR_015591
- DCAR_003572
